Glutathione biosynthesis in Pseudonocardia hydrocarbonoxydans

Class: Sulfur metabolism. Proteins placed by automatic annotation (unreviewed entries).

Sub-pathway: glutathione from L-cysteine and L-glutamate
Step 2 of 2: glutathione synthase (EC 6.3.2.3). Genes: gshB (PHY01_13240, A0A4Y3WLB8)
  gamma-L-glutamyl-L-cysteine + glycine + ATP = glutathione + ADP + phosphate + H(+) [RHEA:13557]
